Clade-specific metabolism > Brassicaceae > glucosinolate biosynthesis > methylthioalkylmalate isomerase heterodimer > small subunit
Durio zibethinus, MapMan bin assignment (PLAZA 5.0)

Identifier: 30.1.1.3.2
Parent bin: Clade-specific metabolism > Brassicaceae > glucosinolate biosynthesis > methylthioalkylmalate isomerase heterodimer

Genes assigned to this bin (1):
- Duzib052G0353
